Protein modification > glycosylation > O-linked glycosylation > serine/threonine O-linked glycosylation > O-fucosyltransferase (OFT1)
Hordeum vulgare, MapMan bin assignment (PLAZA 5.0)

Identifier: 18.1.2.2.3
Parent bin: Protein modification > glycosylation > O-linked glycosylation > serine/threonine O-linked glycosylation

Genes assigned to this bin (2):
- Horvu_MOREX_6H01G188000
- Horvu_MOREX_7H01G100000
